Menaquinone biosynthesis in Alkalibacterium subtropicum

Class: Quinol/quinone metabolism. Proteins placed by automatic annotation (unreviewed entries).

Other members. Genes: SAMN04488102_11712 (A0A1I1L8M3)
